Beta-carotene biosynthesis in Colletotrichum fioriniae PJ7

Class: Carotenoid biosynthesis. Proteins placed by automatic annotation (unreviewed entries).

Member: lycopene beta-cyclase (EC 5.5.1.19); 15-cis-phytoene synthase (EC 2.5.1.32). Genes: CFIO01_11137 (A0A010S6H5)
  all-trans-lycopene = gamma-carotene [RHEA:32219]
  gamma-carotene = all-trans-beta-carotene [RHEA:32239]
  2 (2E,6E,10E)-geranylgeranyl diphosphate = 15-cis-phytoene + 2 diphosphate [RHEA:34475]
